One subsystem of phaeogem Hapterophycus canaliculatus MALE, a genome-scale metabolic model of Hapterophycus canaliculatus: 5 reactions and 34 genes.

- L-leucine + 2-oxoglutarate ⇌ L-glutamate + 4-methyl-2-oxopentanoate in the cytosol. L-Leucine:2-oxoglutarate aminotransferase, encoded by (H_canaliculatus_M_contigs12427_1_1 and H_canaliculatus_M_contigs5220_1_1) or (H_canaliculatus_M_contigs4692_1_1) or (H_canaliculatus_M_contigs9848_1_1) or (H_canaliculatus_M_contigs8355_1_1) or (H_canaliculatus_M_contigs12427_1_1) or (H_canaliculatus_M_contigs5220_1_1) or (H_canaliculatus_M_contigs17229_1_1) or (H_canaliculatus_M_contigs12427_1_1 and H_canaliculatus_M_contigs5220_1_1 and H_canaliculatus_M_contigs17229_1_1) or (H_canaliculatus_M_contigs9848_1_1 and H_canaliculatus_M_contigs8355_1_1) or (H_canaliculatus_M_contigs60714_1_1).
- (S)-3-hydroxy-3-methylglutaryl-CoA → acetoacetate + acetyl-CoA in the cytosol. (S)-3-Hydroxy-3-methylglutaryl-CoA acetoacetate-lyase, encoded by (H_canaliculatus_M_contigs11110_1_1) or (H_canaliculatus_M_contigs14001_1_1).
- (S)-3-hydroxy-3-methylglutaryl-CoA ⇌ H2O + 3-methylglutaconyl-CoA in the cytosol. (S)-3-Hydroxy-3-methylglutaryl-CoA hydro-lyase, encoded by (H_canaliculatus_M_contigs20247_1_1) or (H_canaliculatus_M_contigs253_1_1).
- 3-methylbutanoyl-CoA + an oxidized electron-transfer flavoprotein + H+ → 3-methylcrotonyl-CoA + a reduced electron-transfer flavoprotein in the cytosol. 3-methylbutanoyl-CoA:(acceptor) oxidoreductase, encoded by (H_canaliculatus_M_contigs16092_1_1 and H_canaliculatus_M_contigs12080_1_1) or (H_canaliculatus_M_contigs12080_1_1) or (H_canaliculatus_M_contigs16092_1_1).
- 3-methylcrotonyl-CoA + hydrogencarbonate + ATP → 3-methylglutaconyl-CoA + ADP + phosphate + H+ in the cytosol. 3-Methylcrotonoyl-CoA:carbon-dioxide ligase (ADP-forming), encoded by (H_canaliculatus_M_contigs6691_1_1) or (H_canaliculatus_M_contigs40046_1_1 and H_canaliculatus_M_contigs70093_1_1 and H_canaliculatus_M_contigs1793_2_1) or (H_canaliculatus_M_contigs1142_1_1) or (H_canaliculatus_M_contigs3542_1_1) or (H_canaliculatus_M_contigs73969_1_1) or (H_canaliculatus_M_contigs39150_1_1 and H_canaliculatus_M_contigs35347_1_1) or (H_canaliculatus_M_contigs38206_1_1) or (H_canaliculatus_M_contigs24421_2_1 and H_canaliculatus_M_contigs46091_1_1) or (H_canaliculatus_M_contigs40185_1_1) or (H_canaliculatus_M_contigs44856_1_1) or (H_canaliculatus_M_contigs40185_1_1 and H_canaliculatus_M_contigs3542_1_1) or (H_canaliculatus_M_contigs22475_2_2) or (H_canaliculatus_M_contigs14821_1_3) or (H_canaliculatus_M_contigs39150_1_1) or (H_canaliculatus_M_contigs3971_1_1) or (H_canaliculatus_M_contigs53369_1_1) or (H_canaliculatus_M_contigs1142_1_1 and H_canaliculatus_M_contigs22475_2_2) or (H_canaliculatus_M_contigs11110_1_1) or (H_canaliculatus_M_contigs24421_2_1) or (H_canaliculatus_M_contigs39150_1_1 and H_canaliculatus_M_contigs35347_1_1 and H_canaliculatus_M_contigs72255_1_1) or (H_canaliculatus_M_contigs57466_1_1) or (H_canaliculatus_M_contigs70093_1_1) or (H_canaliculatus_M_contigs72255_1_1) or (H_canaliculatus_M_contigs1793_2_1) or (H_canaliculatus_M_contigs4107_2_1).

Genes: H_canaliculatus_M_contigs12427_1_1, H_canaliculatus_M_contigs5220_1_1, H_canaliculatus_M_contigs4692_1_1, H_canaliculatus_M_contigs9848_1_1, H_canaliculatus_M_contigs8355_1_1, H_canaliculatus_M_contigs17229_1_1, H_canaliculatus_M_contigs60714_1_1, H_canaliculatus_M_contigs11110_1_1, H_canaliculatus_M_contigs14001_1_1, H_canaliculatus_M_contigs6691_1_1, H_canaliculatus_M_contigs40046_1_1, H_canaliculatus_M_contigs70093_1_1, H_canaliculatus_M_contigs1793_2_1, H_canaliculatus_M_contigs1142_1_1, H_canaliculatus_M_contigs3542_1_1, H_canaliculatus_M_contigs73969_1_1, H_canaliculatus_M_contigs39150_1_1, H_canaliculatus_M_contigs35347_1_1, H_canaliculatus_M_contigs38206_1_1, H_canaliculatus_M_contigs24421_2_1, H_canaliculatus_M_contigs46091_1_1, H_canaliculatus_M_contigs40185_1_1, H_canaliculatus_M_contigs44856_1_1, H_canaliculatus_M_contigs22475_2_2, H_canaliculatus_M_contigs14821_1_3, H_canaliculatus_M_contigs3971_1_1, H_canaliculatus_M_contigs53369_1_1, H_canaliculatus_M_contigs72255_1_1, H_canaliculatus_M_contigs57466_1_1, H_canaliculatus_M_contigs4107_2_1, H_canaliculatus_M_contigs20247_1_1, H_canaliculatus_M_contigs253_1_1, H_canaliculatus_M_contigs16092_1_1, H_canaliculatus_M_contigs12080_1_1

Subsystem: L-leucine degradation I